Guanine degradation in Kluyvera georgiana ATCC 51603

Class: Purine metabolism. Proteins placed by automatic annotation (unreviewed entries).

Sub-pathway: xanthine from guanine
Step 1 of 1: guanine deaminase (EC 3.5.4.3). Genes: M989_01097 (A0A1B7K5M0)
  guanine + H2O + H(+) = xanthine + NH4(+) [RHEA:14665]
